Bacterial cellulose biosynthesis in Legionella steelei

Class: Glycan metabolism. Proteins placed by automatic annotation (unreviewed entries).

Member: cellulose synthase (UDP-forming) (EC 2.4.1.12). Genes: bcsA (Lste_3340, A0A0W0ZE45)
  [(1->4)-beta-D-glucosyl](n) + UDP-alpha-D-glucose = [(1->4)-beta-D-glucosyl](n+1) + UDP + H(+) [RHEA:19929]
Other members. Genes: bcsB (Lste_3341, A0A0W0ZDF7), bcsC (Lste_3333, A0A0W0ZDG6)
